Carbohydrate-active enzymes of one genome, by CAZy family (locus or protein name [GenBank protein]).
Glycoside Hydrolases (GH) in 5 proteins; GlycosylTransferases (GT) in 5 proteins; Carbohydrate-Binding Modules (CBM) in 7 proteins

GH23 (1): KEB03_00210 [QUJ56546.1]
GH23+CBM50+CBM50 (1): KEB03_03110 [QUJ56153.1]
GH57 (2): KEB03_00760 [QUJ56643.1]; KEB03_01775 [QUJ56815.1]
GH63 (1): KEB03_04615 [QUJ56417.1]
GT26 (1): KEB03_01410 [QUJ56753.1]
GT28 (1): KEB03_02600 (MurG) [QUJ56957.1]
GT51 (1): KEB03_03535 [QUJ56224.1]
GT119 (2): KEB03_02480 (RodA) [QUJ56940.1]; KEB03_01920 (FtsW) [QUJ56841.1]
CBM50 (4): KEB03_01315 [QUJ56738.1]; KEB03_03540 [QUJ57010.1]; KEB03_00800 [QUJ56651.1]; KEB03_00205 [QUJ56545.1]
CBM50+CBM50 (2): KEB03_02195 [QUJ56891.1]; KEB03_04295 [QUJ56362.1]

This is Treponema pallidum China44.